Lactobacillus amylotrophicus DSM 20534 (Tjmoutinho/Lactobacillus): Reactions with no subsystem (part 2 of 2)
Organism: Amylolactobacillus amylotrophicus DSM 20534
219 reactions and 151 genes.

104. formaldehyde:NAD+ oxidoreductase (mycothiol-formylating) (rxn03618_c), EC 1.2.1.-, 1.2.1.66
   NAD + Formaldehyde + Mycothiol <=> NADH + H+ + S-Formylmycothiol  (cytosol)
   Genes: 1423722_._3_._peg_._1025

105. aminopeptidase (rxn12643_c), EC 3.4.13.18
   H2O + Ala-Leu => L-Alanine + L-Leucine  (cytosol)
   Genes: 1423722_._3_._peg_._561 or 1423722_._3_._peg_._29

106. isotetradecanoyl-lipoteichoic acid synthesis (n=24), linked, unsubstituted (rxn10294_c), EC 2.7.8.12
   24 CDPglycerol + Diglucosyl-1,2 diisotetradecanoylglycerol <=> 24 CMP + 24 H+ + Isotetradecanoyllipoteichoic acid (n=24), linked, unsubstituted  (cytosol)
   Genes: 1423722_._3_._peg_._1595

107. isotetradecanoyl-lipoteichoic acid synthesis (n=24), linked, glucose substituted (rxn10303_c), EC 2.4.1.52
   24 UDP-glucose + Isotetradecanoyllipoteichoic acid (n=24), linked, unsubstituted <=> 24 UDP + Isotetradecanoyllipoteichoic acid (n=24), linked, glucose substituted  (cytosol)
   Genes: 1423722_._3_._peg_._1598

108. Secondary_alcohol:NAD+ oxidoreductase (rxn05872_c), EC 1.1.1.1
   NAD + Secondary alcohol <=> NADH + H+ + Ketone  (cytosol)
   Genes: 1423722_._3_._peg_._136

109. Protein biosynthesis (rxn13782_c)
   => Protein biosynthesis  (cytosol)
   Genes: (1423722_._3_._peg_._12 or 1423722_._3_._peg_._717) and (1423722_._3_._peg_._1424 or 1423722_._3_._peg_._6) and 1423722_._3_._peg_._1188 and 1423722_._3_._peg_._1191 and 1423722_._3_._peg_._1193 and 1423722_._3_._peg_._1200 and 1423722_._3_._peg_._1313 and 1423722_._3_._peg_._1352 and 1423722_._3_._peg_._1355 and 1423722_._3_._peg_._1369 and 1423722_._3_._peg_._1370 and 1423722_._3_._peg_._1412 and 1423722_._3_._peg_._1413 and 1423722_._3_._peg_._1415 and 1423722_._3_._peg_._1448 and 1423722_._3_._peg_._1454 and 1423722_._3_._peg_._1527 and 1423722_._3_._peg_._158 and 1423722_._3_._peg_._159 and 1423722_._3_._peg_._1615 and 1423722_._3_._peg_._1616 and 1423722_._3_._peg_._1617 and 1423722_._3_._peg_._165 and 1423722_._3_._peg_._172 and 1423722_._3_._peg_._173 and 1423722_._3_._peg_._198 and 1423722_._3_._peg_._266 and 1423722_._3_._peg_._27 and 1423722_._3_._peg_._276 and 1423722_._3_._peg_._28 and 1423722_._3_._peg_._285 and 1423722_._3_._peg_._286 and 1423722_._3_._peg_._316 and 1423722_._3_._peg_._340 and 1423722_._3_._peg_._344 and 1423722_._3_._peg_._46 and 1423722_._3_._peg_._5 and 1423722_._3_._peg_._52 and 1423722_._3_._peg_._67 and 1423722_._3_._peg_._725 and 1423722_._3_._peg_._726 and 1423722_._3_._peg_._73 and 1423722_._3_._peg_._739 and 1423722_._3_._peg_._741 and 1423722_._3_._peg_._742 and 1423722_._3_._peg_._743 and 1423722_._3_._peg_._747 and 1423722_._3_._peg_._748 and 1423722_._3_._peg_._749 and 1423722_._3_._peg_._750 and 1423722_._3_._peg_._751 and 1423722_._3_._peg_._752 and 1423722_._3_._peg_._753 and 1423722_._3_._peg_._754 and 1423722_._3_._peg_._755 and 1423722_._3_._peg_._756 and 1423722_._3_._peg_._757 and 1423722_._3_._peg_._758 and 1423722_._3_._peg_._759 and 1423722_._3_._peg_._760 and 1423722_._3_._peg_._761 and 1423722_._3_._peg_._762 and 1423722_._3_._peg_._763 and 1423722_._3_._peg_._764 and 1423722_._3_._peg_._765 and 1423722_._3_._peg_._766 and 1423722_._3_._peg_._770 and 1423722_._3_._peg_._771 and 1423722_._3_._peg_._776 and 1423722_._3_._peg_._796 and 1423722_._3_._peg_._822 and 1423722_._3_._peg_._835 and 1423722_._3_._peg_._860 and 1423722_._3_._peg_._94

110. CDP-diacylglycerol synthetase (n-C16:1) (rxn08310_c), EC 2.7.7.41
   CTP + 1,2-dihexadec-9-enoyl-sn-glycerol 3-phosphate <=> PPi + H+ + CDP-1,2-dihexadec-9-enoylglycerol  (cytosol)
   Genes: 1423722_._3_._peg_._109

111. anteisopentadecanoyl-phosphatidate cytidylyltransferase (rxn10224_c), EC 2.7.7.41
   CTP + 1,2-dianteisopentadecanoyl-sn-glycerol 3-phosphate <=> PPi + H+ + CDP-1,2-dianteisopentadecanoylglycerol  (cytosol)
   Genes: 1423722_._3_._peg_._109

112. UDPglucosamine 4-epimerase (rxn02737_c), EC 5.1.3.16
   UDP-glucosamine <=> UDP-galactosamine  (cytosol)
   Genes: 1423722_._3_._peg_._1588

113. Arbutin 6-phosphate glucohydrolase (rxn08025_c), EC 3.2.1.86
   H2O + Arbutin-6P <=> D-glucose-6-phosphate + Quinol  (cytosol)
   Genes: 1423722_._3_._peg_._811 or 1423722_._3_._peg_._826 or 1423722_._3_._peg_._827 or 1423722_._3_._peg_._829

114. D-glucose-6-phosphate aldose-ketose-isomerase (rxn00558_c), EC 5.3.1.9
   D-glucose-6-phosphate <=> D-fructose-6-phosphate  (cytosol)
   Genes: 1423722_._3_._peg_._383

115. ITP:D-fructose-6-phosphate 1-phosphotransferase (rxn00557_c), EC 2.7.1.11
   ITP + D-fructose-6-phosphate <=> H+ + IDP + D-fructose-1,6-bisphosphate  (cytosol)
   Genes: 1423722_._3_._peg_._1489

116. UTP:D-fructose-6-phosphate 1-phosphotransferase (rxn00556_c), EC 2.7.1.11
   UTP + D-fructose-6-phosphate <=> UDP + H+ + D-fructose-1,6-bisphosphate  (cytosol)
   Genes: 1423722_._3_._peg_._1489

117. ADP:D-fructose-6-phosphate 1-phosphotransferase (rxn04043_c), EC 2.7.1.146
   ADP + D-fructose-6-phosphate <=> AMP + 2 H+ + D-fructose-1,6-bisphosphate  (cytosol)
   Genes: 1423722_._3_._peg_._606

118. CTP:D-fructose-6-phosphate 1-phosphotransferase (rxn00554_c), EC 2.7.1.11
   CTP + D-fructose-6-phosphate <=> H+ + CDP + D-fructose-1,6-bisphosphate  (cytosol)
   Genes: 1423722_._3_._peg_._1489

119. D-mannose-6-phosphate aldose-ketose-isomerase (rxn00559_c), EC 5.3.1.8
   D-mannose-6-phosphate <=> D-fructose-6-phosphate  (cytosol)
   Genes: 1423722_._3_._peg_._419

120. 6-phospho-beta-glucosidase (rxn09992_c)
   H2O + Salicin-6P => D-glucose-6-phosphate + Saligenin  (cytosol)
   Genes: 1423722_._3_._peg_._811 or 1423722_._3_._peg_._826 or 1423722_._3_._peg_._827 or 1423722_._3_._peg_._829

121. ATP:erythritol 4-phosphotransferase (rxn01754_c), EC 2.7.1.27
   ATP + Phycite <=> ADP + D-Erythritol 4-phosphate  (cytosol)
   Genes: 1423722_._3_._peg_._1181

122. rxn04132 (rxn04132_c)
   H2O + 5-Hydroxyisourate => CO2 + H+ + (R)-Allantoin  (cytosol)

123. anteisopentadecanoyl-lipoteichoic acid synthesis (n=24), linked, unsubstituted (rxn10296_c), EC 2.7.8.12
   24 CDPglycerol + Diglucosyl-1,2 dianteisopentadecanoylglycerol <=> 24 CMP + 24 H+ + Anteisopentadecanoyllipoteichoic acid (n=24), linked, unsubstituted  (cytosol)
   Genes: 1423722_._3_._peg_._1595

124. anteisopentadecanoyl-lipoteichoic acid synthesis (n=24), linked, glucose substituted (rxn10305_c), EC 2.4.1.52
   24 UDP-glucose + Anteisopentadecanoyllipoteichoic acid (n=24), linked, unsubstituted <=> 24 UDP + Anteisopentadecanoyllipoteichoic acid (n=24), linked, glucose substituted  (cytosol)
   Genes: 1423722_._3_._peg_._1598

125. ATP:protein-L-histidine N(pi)-phosphotransferase (rxn06197_c), EC 2.7.13.1
   ATP + Protein histidine <=> ADP + H+ + Protein N-pros-phosphohistidine  (cytosol)
   Genes: 1423722_._3_._peg_._426

126. CDP-diacylglycerol synthetase (n-C18:1) (rxn08312_c), EC 2.7.7.41
   CTP + 1,2-dioctadec-11-enoyl-sn-glycerol 3-phosphate <=> PPi + H+ + CDP-1,2-dioctadec-11-enoylglycerol  (cytosol)
   Genes: 1423722_._3_._peg_._109

127. rxn06750 (rxn06750_c), EC 2.4.99.8
   CMP-N-acetylneuraminate + GM2 <=> CMP + H+ + GD2  (cytosol)
   Genes: 1423722_._3_._peg_._36

128. CDP-diacylglycerol synthetase (n-C16:0) (rxn08309_c), EC 2.7.7.41
   CTP + 1,2-dihexadecanoyl-sn-glycerol 3-phosphate <=> PPi + H+ + CDP-1,2-dihexadecanoylglycerol  (cytosol)
   Genes: 1423722_._3_._peg_._109

129. PPTT (rxn03892_c), EC 2.5.1.-, 2.5.1.33
   Isopentenyldiphosphate + pendp => PPi + H+ + all-trans-Hexaprenyl diphosphate  (cytosol)
   Genes: 1423722_._3_._peg_._1363

130. trans-hexaprenyltranstransferase (rxn03891_c), EC 2.5.1.-, 2.5.1.30
   Isopentenyldiphosphate + all-trans-Hexaprenyl diphosphate => PPi + H+ + all-trans-Heptaprenyl diphosphate  (cytosol)
   Genes: 1423722_._3_._peg_._1363

131. rxn12008 (rxn12008_c), EC 2.5.1.-
   Isopentenyldiphosphate + all-trans-Heptaprenyl diphosphate => PPi + H+ + Farnesylfarnesylgeraniol  (cytosol)

132. [Protein]-L-serine epimerase (rxn06870_c), EC 5.1.1.16
   Protein serine <=> [Protein]-D-serine  (cytosol)
   Genes: 1423722_._3_._peg_._1304

133. ADP:D-ribose-5-phosphate adenylyltransferase (rxn00773_c), EC 2.7.7.35
   ADP + ribose-5-phosphate <=> Phosphate + ADPribose  (cytosol)
   Genes: 1423722_._3_._peg_._1594

134. isopentadecanoyl-lipoteichoic acid synthesis (n=24), linked, unsubstituted (rxn10295_c), EC 2.7.8.12
   24 CDPglycerol + Diglucosyl-1,2 diisopentadecanoylglycerol <=> 24 CMP + 24 H+ + Isopentadecanoyllipoteichoic acid (n=24), linked, unsubstituted  (cytosol)
   Genes: 1423722_._3_._peg_._1595

135. isopentadecanoyl-lipoteichoic acid synthesis (n=24), linked, glucose substituted (rxn10304_c), EC 2.4.1.52
   24 UDP-glucose + Isopentadecanoyllipoteichoic acid (n=24), linked, unsubstituted <=> 24 UDP + Isopentadecanoyllipoteichoic acid (n=24), linked, glucose substituted  (cytosol)
   Genes: 1423722_._3_._peg_._1598

136. CMP-N-acetylneuraminate:alpha-N-acetylneuraminyl-2,3-beta-D-galactoside alpha-2,8-N-acetylneuraminyltransferase (rxn06728_c), EC 2.4.99.8
   CMP-N-acetylneuraminate + alpha-N-Acetylneuraminyl-2,3-beta-D-galactosyl-R <=> CMP + H+ + alpha-N-Acetylneuraminyl-2,8-alpha-N-acetylneuraminyl-2,3-beta-D- galactosyl-R  (cytosol)
   Genes: 1423722_._3_._peg_._36

137. Lysolecithin 2,3-acylmutase (rxn02391_c), EC 5.4.1.1
   3-Lysolecithin <=> 2-Lysolecithin  (cytosol)
   Genes: 1423722_._3_._peg_._440 or 1423722_._3_._peg_._485

138. isopentadecanoyl-phosphatidate cytidylyltransferase (rxn10223_c), EC 2.7.7.41
   CTP + 1,2-diisopentadecanoyl-sn-glycerol 3-phosphate <=> PPi + H+ + CDP-1,2-diisopentadecanoylglycerol  (cytosol)
   Genes: 1423722_._3_._peg_._109

139. Dihydrolipoamide:NAD+ oxidoreductase (rxn01241_c), EC 1.8.1.4
   NAD + Dihydrolipoamide <=> NADH + H+ + Lipoamide  (cytosol)
   Genes: 1423722_._3_._peg_._297 or 1423722_._3_._peg_._908

140. 6-phospho-beta-D-glucosyl-(1->4)-D-glucose 6-phosphoglucohydrolase (rxn00608_c), EC 3.2.1.86
   H2O + cellobiose 6-phoshate => D-Glucose + D-glucose-6-phosphate  (cytosol)
   Genes: (1423722_._3_._peg_._811 or 1423722_._3_._peg_._826 or 1423722_._3_._peg_._827 or 1423722_._3_._peg_._829) or (1423722_._3_._peg_._811 or 1423722_._3_._peg_._826 or 1423722_._3_._peg_._827 or 1423722_._3_._peg_._829)

141. D-glucose aldose-ketose-isomerase (rxn00223_c), EC 5.3.1.5
   D-Glucose <=> D-Fructose  (cytosol)
   Genes: 1423722_._3_._peg_._383

142. myristoyl-lipoteichoic acid synthesis (n=24), linked, unsubstituted (rxn10290_c), EC 2.7.8.12
   24 CDPglycerol + Diglucosyl-1,2 dimyristoylglycerol <=> 24 CMP + 24 H+ + Myristoyllipoteichoic acid (n=24), linked, unsubstituted  (cytosol)
   Genes: 1423722_._3_._peg_._1595

143. myristoyl-lipoteichoic acid synthesis (n=24), linked, glucose substituted (rxn10299_c), EC 2.4.1.52
   24 UDP-glucose + Myristoyllipoteichoic acid (n=24), linked, unsubstituted <=> 24 UDP + Myristoyllipoteichoic acid (n=24), linked, glucose substituted  (cytosol)
   Genes: 1423722_._3_._peg_._1598

144. Undecaprenyl-diphospho-N-acetylmuramoyl-(N-acetylglucosamine)- (rxn03409_c), EC 6.3.1.2
   ATP + NH3 + Undecaprenyl-diphospho-N-acetylmuramoyl--N-acetylglucosamine-L-ala-D-glu-meso-2-6-diaminopimeloyl-D-ala-D-ala => ADP + Phosphate + H+ + Undecaprenyl-diphospho-N-acetylmuramoyl-(N-acetylglucosamine)-L-alanyl-D-glutaminyl-meso-2,6-diaminopimeloyl-D-alanyl-D-alanine  (cytosol)
   Genes: 1423722_._3_._peg_._22

145. CDP-glycerol:poly(glycerophosphate) glycerophosphotransferase (rxn10192_c), EC 2.7.8.12
   45 CDPglycerol + N-Acetyl-beta-D-mannosaminyl-1,4-N-acetyl-D- glucosaminyldiphosphoundecaprenol <=> 45 CMP + 45 H+ + Prenol-45n teichoic acid  (cytosol)
   Genes: 1423722_._3_._peg_._1595

146. Poly(glycerol-phosphate) alpha-glucosyltransferase (rxn10193_c), EC 2.4.1.52
   45 UDP-glucose + Prenol-45n teichoic acid <=> 45 UDP + Prenol-45n teichoic acid-glucose substituted  (cytosol)
   Genes: 1423722_._3_._peg_._1598

147. D-alanine-poly(phosphoribitol) ligase (rxn10191_c), EC 6.1.1.13
   45 ATP + 45 D-Alanine + Prenol-45n teichoic acid => 45 PPi + 45 AMP + 90 H+ + Prenol-45n teichoic acid-alanine substituted  (cytosol)

148. adenylate kinase (Inorganic triphosphate) (rxn10052_c)
   AMP + Triphosphate <=> ADP + PPi  (cytosol)
   Genes: 1423722_._3_._peg_._745

149. rxn04133 (rxn04133_c)
   H2O + 5-Hydroxyisourate => CO2 + H+ + Allantoin  (cytosol)

150. palmitoyl-lipoteichoic acid synthesis (n=24), linked, unsubstituted (rxn10289_c), EC 2.7.8.12
   24 CDPglycerol + Diglucosyl-1,2 dipalmitoylglycerol <=> 24 CMP + 24 H+ + Palmitoyllipoteichoic acid (n=24), linked, unsubstituted  (cytosol)
   Genes: 1423722_._3_._peg_._1595

151. palmitoyl-lipoteichoic acid synthesis (n=24), linked, glucose substituted (rxn10298_c), EC 2.4.1.52
   24 UDP-glucose + Palmitoyllipoteichoic acid (n=24), linked, unsubstituted <=> 24 UDP + Palmitoyllipoteichoic acid (n=24), linked, glucose substituted  (cytosol)
   Genes: 1423722_._3_._peg_._1598

152. hydrogen peroxide reductase (thioredoxin) (rxn09296_c), EC 1.11.1.-
   H2O2 + trdrd => 2 H2O + trdox  (cytosol)
   Genes: Thioredoxin

153. rxn06759 (rxn06759_c), EC 2.4.99.8
   CMP-N-acetylneuraminate + GM1 <=> CMP + H+ + GD1b  (cytosol)
   Genes: 1423722_._3_._peg_._36

154. CDP-diacylglycerol synthetase (n-C14:0) (rxn08307_c), EC 2.7.7.41
   CTP + 1,2-ditetradecanoyl-sn-glycerol 3-phosphate <=> PPi + H+ + CDP-1,2-ditetradecanoylglycerol  (cytosol)
   Genes: 1423722_._3_._peg_._109

155. Lysophospholipase L2 (2-acylglycerophosphoethanolamine, n-C18:0) (rxn08843_c), EC 3.1.1.5
   H+ + Glycerophosphoethanolamine + ocdca => H2O + 2-Acyl-sn-glycero-3-phosphoethanolamine (n-C18:0)  (cytosol)

156. Phospholipase A1 (phosphatidylethanolamine, n-C18:0) (periplasm) (rxn09135_c), EC 3.1.1.32
   H+ + ocdca + 2-Acyl-sn-glycero-3-phosphoethanolamine (n-C18:0) => H2O + phosphatidylethanolamine dioctadecanoyl  (cytosol)

157. Lysophospholipase L1 (2-acylglycerophosphoglycerol, n-C18:0) (periplasm) (rxn08815_c), EC 3.1.1.5
   H+ + ocdca + Glycerophosphoglycerol => H2O + 1-Acyl-sn-glycero-3-phosphoglycerol octadecanoyl  (cytosol)

158. Phospholipase A2 (phosphatidylglycerol, n-C18:0) (periplasm) (rxn09163_c), EC 3.1.1.4
   H+ + ocdca + 1-Acyl-sn-glycero-3-phosphoglycerol octadecanoyl => H2O + Phosphatidylglycerol dioctadecanoyl  (cytosol)

159. stearoyl-cardiolipin synthase (rxn10336_c)
   2 Phosphatidylglycerol dioctadecanoyl => Glycerol + Stearoylcardiolipin (B. subtilis)  (cytosol)

160. TECA4S (rxn10197_c)
   H2O + 30 UDP-glucose + 30 UDP-N-acetyl-D-galactosamine => 30 UDP + 30 H+ + 30 UMP + tcam  (cytosol)

161. 2-octaprenylphenol hydroxylase (rxn12225_c)
   O2 + 2 2-Octaprenylphenol => 2 2-Octaprenyl-6-hydroxyphenol  (cytosol)

162. 2-octaprenyl-6-methoxyphenol hydroxylase (rxn12224_c)
   O2 + 2-Octaprenyl-6-methoxyphenol => H2O + 2-Octaprenyl-6-methoxy-1,4-benzoquinone  (cytosol)

163. L-Lactate dehydrogenase (menaquinone) (rxn08793_c), EC 1.1.2.3
   L-Lactate + Menaquinone 8 => Pyruvate + Menaquinol 8  (cytosol)
   Genes: 1423722_._3_._peg_._787

164. 13-methyl-tetra-decanoyl-ACP:malonyl-[acyl-carrier-protein] C-acyltransferase (decarboxylating) (rxn05404_c), EC 2.3.1.0
   Malonyl-acyl-carrierprotein- + 13-methyl-tetra-decanoyl-ACP => CO2 + ACP + 15-methyl-3-oxo-hexa-decanoyl-ACP  (cytosol)

165. 2-methylbutanoyl-CoA:[acyl-carrier-protein] transferase (rxn05358_c), EC 2.3.1.0
   2-Methylbutyryl-CoA + ACP => CoA + H+ + 2-methylbutyryl-ACP  (cytosol)

166. 4-methyl-3-oxo-hexanoyl-ACP:malonyl-[acyl-carrier-protein] C-acyltransferase (decarboxylating) (rxn05359_c), EC 2.3.1.0
   Malonyl-acyl-carrierprotein- + 2-methylbutyryl-ACP => CO2 + ACP + 4-methyl-3-oxo-hexanoyl-ACP  (cytosol)

167. 3-methylbutanoyl-CoA:[acyl-carrier-protein] transferase (rxn05383_c), EC 2.3.1.0
   Isovaleryl-CoA + ACP => CoA + H+ + isovaleryl-ACP  (cytosol)

168. 3-methylbutanoyl-ACP:malonyl-[acyl-carrier-protein] C-acyltransferase (decarboxylating) (rxn05384_c), EC 2.3.1.0
   Malonyl-acyl-carrierprotein- + isovaleryl-ACP => CO2 + ACP + 5-methyl-3-oxo-hexanoyl-ACP  (cytosol)

169. Fatty acid biosynthesis (n-C18:0) (rxn10954_c)
   8 H2O + 16 NADP + 7 CO2 + 7 ACP + Octadecanoyl-ACP => 16 NADPH + 15 H+ + Acetoacetyl-ACP + 7 Malonyl-acyl-carrierprotein-  (cytosol)

170. 8-methyl-decanoyl-ACP:malonyl-[acyl-carrier-protein] C-acyltransferase (decarboxylating) (rxn05371_c), EC 2.3.1.0
   Malonyl-acyl-carrierprotein- + 8-methyl-decanoyl-ACP => CO2 + ACP + 10-methyl-3-oxo-dodecanoyl-ACP  (cytosol)

171. 10-methyl-3-oxo-dodecanoyl-ACP:NADP+ oxidoreductase (rxn05372_c), EC 1.1.1.0
   NADPH + H+ + 10-methyl-3-oxo-dodecanoyl-ACP => NADP + 10-methyl-3-hydroxy-dodecanoyl-ACP  (cytosol)

172. 10-methyl-3-hydroxy-dodecanoyl-ACP hydro-lyase (rxn05373_c), EC 4.2.1.0
   10-methyl-3-hydroxy-dodecanoyl-ACP => H2O + 10-methyl-trans-dodec-2-enoyl-ACP  (cytosol)

173. 10-methyl-trans-dodec-2-enoyl-ACP:NADP+ oxidoreductase (A-specific) (rxn05374_c), EC 1.3.1.0
   NADPH + H+ + 10-methyl-trans-dodec-2-enoyl-ACP => NADP + 10-methyl-dodecanoyl-ACP  (cytosol)

174. 10-methyl-dodecanoyl-ACP:malonyl-[acyl-carrier-protein] C-acyltransferase (decarboxylating) (rxn05375_c), EC 2.3.1.0
   Malonyl-acyl-carrierprotein- + 10-methyl-dodecanoyl-ACP => CO2 + ACP + 12-methyl-3-oxo-tetra-decanoyl-ACP  (cytosol)

175. 12-methyl-3-oxo-tetra-decanoyl-ACP:NADP+ oxidoreductase (rxn05376_c), EC 1.1.1.0
   NADPH + H+ + 12-methyl-3-oxo-tetra-decanoyl-ACP => NADP + 12-methyl-3-hydroxy-tetra-decanoyl-ACP  (cytosol)

176. 12-methyl-3-hydroxy-tetra-decanoyl-ACP hydro-lyase (rxn05377_c), EC 4.2.1.0
   12-methyl-3-hydroxy-tetra-decanoyl-ACP => H2O + 12-methyl-trans-tetra-dec-2-enoyl-ACP  (cytosol)

177. 12-methyl-trans-tetra-dec-2-enoyl-ACP:NADP+ oxidoreductase (A-specific) (rxn05378_c), EC 1.3.1.0
   NADPH + H+ + 12-methyl-trans-tetra-dec-2-enoyl-ACP => NADP + 12-methyl-tetra-decanoyl-ACP  (cytosol)

178. 12-methyl-tetra-decanoyl-ACP:malonyl-[acyl-carrier-protein] C-acyltransferase (decarboxylating) (rxn05379_c), EC 2.3.1.0
   Malonyl-acyl-carrierprotein- + 12-methyl-tetra-decanoyl-ACP => CO2 + ACP + 14-methyl-3-oxo-hexa-decanoyl-ACP  (cytosol)

179. 14-methyl-3-oxo-hexa-decanoyl-ACP:NADP+ oxidoreductase (rxn05380_c), EC 1.1.1.0
   NADPH + H+ + 14-methyl-3-oxo-hexa-decanoyl-ACP => NADP + 14-methyl-3-hydroxy-hexa-decanoyl-ACP  (cytosol)

180. 14-methyl-3-hydroxy-hexa-decanoyl-ACP hydro-lyase (rxn05381_c), EC 4.2.1.0
   14-methyl-3-hydroxy-hexa-decanoyl-ACP => H2O + 14-methyl-trans-hexa-dec-2-enoyl-ACP  (cytosol)

181. 14-methyl-trans-hexa-dec-2-enoyl-ACP:NAD+ oxidoreductase (A-specific) (rxn05438_c), EC 1.3.1.0
   NADH + H+ + 14-methyl-trans-hexa-dec-2-enoyl-ACP => NAD + 14-methyl-hexa-decanoyl-ACP  (cytosol)

182. 14-methyl-hexa-decanoyl-ACP:[acyl-carrier-protein] transferase (rxn05452_c), EC 2.3.1.0
   CoA + 2 H+ + 14-methyl-hexa-decanoyl-ACP => fa12coa + ACP  (cytosol)

183. 4-methyl-hexanoyl-ACP:malonyl-[acyl-carrier-protein] C-acyltransferase (decarboxylating) (rxn05363_c), EC 2.3.1.0
   Malonyl-acyl-carrierprotein- + 4-methyl-hexanoyl-ACP => CO2 + ACP + 6-methyl-3-oxo-octanoyl-ACP  (cytosol)

184. 6-methyl-3-oxo-octanoyl-ACP:NADP+ oxidoreductase (rxn05364_c), EC 1.1.1.0
   NADPH + H+ + 6-methyl-3-oxo-octanoyl-ACP => NADP + 6-methyl-3-hydroxy-octanoyl-ACP  (cytosol)

185. 6-methyl-3-hydroxy-octanoyl-ACP hydro-lyase (rxn05365_c), EC 4.2.1.0
   6-methyl-3-hydroxy-octanoyl-ACP => H2O + 6-methyl-trans-oct-2-enoyl-ACP  (cytosol)

186. 6-methyl-trans-oct-2-enoyl-ACP:NAD+ oxidoreductase (A-specific) (rxn05434_c), EC 1.3.1.0
   NADH + H+ + 6-methyl-trans-oct-2-enoyl-ACP => NAD + 6-methyl-octanoyl-ACP  (cytosol)

187. 6-methyl-octanoyl-ACP:malonyl-[acyl-carrier-protein] C-acyltransferase (decarboxylating) (rxn05367_c), EC 2.3.1.0
   Malonyl-acyl-carrierprotein- + 6-methyl-octanoyl-ACP => CO2 + ACP + 8-methyl-3-oxo-decanoyl-ACP  (cytosol)

188. 8-methyl-3-oxo-decanoyl-ACP:NADP+ oxidoreductase (rxn05368_c), EC 1.1.1.0
   NADPH + H+ + 8-methyl-3-oxo-decanoyl-ACP => NADP + 8-methyl-3-hydroxy-decanoyl-ACP  (cytosol)

189. 8-methyl-3-hydroxy-decanoyl-ACP hydro-lyase (rxn05369_c), EC 4.2.1.0
   8-methyl-3-hydroxy-decanoyl-ACP => H2O + 8-methyl-trans-dec-2-enoyl-ACP  (cytosol)

190. 8-methyl-trans-dec-2-enoyl-ACP:NADP+ oxidoreductase (A-specific) (rxn05370_c), EC 1.3.1.0
   NADPH + H+ + 8-methyl-trans-dec-2-enoyl-ACP => NADP + 8-methyl-decanoyl-ACP  (cytosol)

191. 11-methyl-dodecanoyl-ACP:malonyl-[acyl-carrier-protein] C-acyltransferase (decarboxylating) (rxn05400_c), EC 2.3.1.0
   Malonyl-acyl-carrierprotein- + 11-methyl-dodecanoyl-ACP => CO2 + ACP + 13-methyl-3-oxo-tetra-decanoyl-ACP  (cytosol)

192. 13-methyl-3-oxo-tetra-decanoyl-ACP:NADP+ oxidoreductase (rxn05401_c), EC 1.1.1.0
   NADPH + H+ + 13-methyl-3-oxo-tetra-decanoyl-ACP => NADP + 13-methyl-3-hydroxy-tetra-decanoyl-ACP  (cytosol)

193. 13-methyl-3-hydroxy-tetra-decanoyl-ACP hydro-lyase (rxn05402_c), EC 4.2.1.0
   13-methyl-3-hydroxy-tetra-decanoyl-ACP => H2O + 13-methyl-trans-tetra-dec-2-enoyl-ACP  (cytosol)

194. 13-methyl-trans-tetra-dec-2-enoyl-ACP:NADP+ oxidoreductase (A-specific) (rxn05403_c), EC 1.3.1.0
   NADPH + H+ + 13-methyl-trans-tetra-dec-2-enoyl-ACP => NADP + 13-methyl-tetra-decanoyl-ACP  (cytosol)

195. 7-methyl-octanoyl-ACP:malonyl-[acyl-carrier-protein] C-acyltransferase (decarboxylating) (rxn05392_c), EC 2.3.1.0
   Malonyl-acyl-carrierprotein- + 7-methyl-octanoyl-ACP => CO2 + ACP + 9-methyl-3-oxo-decanoyl-ACP  (cytosol)

196. 9-methyl-3-oxo-decanoyl-ACP:NADP+ oxidoreductase (rxn05393_c), EC 1.1.1.0
   NADPH + H+ + 9-methyl-3-oxo-decanoyl-ACP => NADP + 9-methyl-3-hydroxy-decanoyl-ACP  (cytosol)

197. 9-methyl-3-hydroxy-decanoyl-ACP hydro-lyase (rxn05394_c), EC 4.2.1.0
   9-methyl-3-hydroxy-decanoyl-ACP => H2O + 9-methyl-trans-dec-2-enoyl-ACP  (cytosol)

198. 9-methyl-trans-dec-2-enoyl-ACP:NADP+ oxidoreductase (A-specific) (rxn05395_c), EC 1.3.1.0
   NADPH + H+ + 9-methyl-trans-dec-2-enoyl-ACP => NADP + 9-methyl-decanoyl-ACP  (cytosol)

199. 9-methyl-decanoyl-ACP:malonyl-[acyl-carrier-protein] C-acyltransferase (decarboxylating) (rxn05396_c), EC 2.3.1.0
   Malonyl-acyl-carrierprotein- + 9-methyl-decanoyl-ACP => CO2 + ACP + 11-methyl-3-oxo-dodecanoyl-ACP  (cytosol)

200. 11-methyl-3-oxo-dodecanoyl-ACP:NADP+ oxidoreductase (rxn05397_c), EC 1.1.1.0
   NADPH + H+ + 11-methyl-3-oxo-dodecanoyl-ACP => NADP + 11-methyl-3-hydroxy-dodecanoyl-ACP  (cytosol)

201. 11-methyl-3-hydroxy-dodecanoyl-ACP hydro-lyase (rxn05398_c), EC 4.2.1.0
   11-methyl-3-hydroxy-dodecanoyl-ACP => H2O + 11-methyl-trans-dodec-2-enoyl-ACP  (cytosol)

202. 11-methyl-trans-dodec-2-enoyl-ACP:NADP+ oxidoreductase (A-specific) (rxn05399_c), EC 1.3.1.0
   NADPH + H+ + 11-methyl-trans-dodec-2-enoyl-ACP => NADP + 11-methyl-dodecanoyl-ACP  (cytosol)

203. 5-methyl-hexanoyl-ACP:malonyl-[acyl-carrier-protein] C-acyltransferase (decarboxylating) (rxn05388_c), EC 2.3.1.0
   Malonyl-acyl-carrierprotein- + 5-methyl-hexanoyl-ACP => CO2 + ACP + 7-methyl-3-oxo-octanoyl-ACP  (cytosol)

204. 7-methyl-3-oxo-octanoyl-ACP:NADP+ oxidoreductase (rxn05389_c), EC 1.1.1.0
   NADPH + H+ + 7-methyl-3-oxo-octanoyl-ACP => NADP + 7-methyl-3-hydroxy-octanoyl-ACP  (cytosol)

205. 7-methyl-3-hydroxy-octanoyl-ACP hydro-lyase (rxn05390_c), EC 4.2.1.0
   7-methyl-3-hydroxy-octanoyl-ACP => H2O + 7-methyl-trans-oct-2-enoyl-ACP  (cytosol)

206. 7-methyl-trans-oct-2-enoyl-ACP:NAD+ oxidoreductase (A-specific) (rxn05440_c), EC 1.3.1.0
   NADH + H+ + 7-methyl-trans-oct-2-enoyl-ACP => NAD + 7-methyl-octanoyl-ACP  (cytosol)

207. 5-methyl-3-oxo-hexanoyl-ACP:NADP+ oxidoreductase (rxn05385_c), EC 1.1.1.0
   NADPH + H+ + 5-methyl-3-oxo-hexanoyl-ACP => NADP + 5-methyl-3-hydroxy-hexanoyl-ACP  (cytosol)

208. 5-methyl-3-hydroxy-hexanoyl-ACP hydro-lyase (rxn05386_c), EC 4.2.1.0
   5-methyl-3-hydroxy-hexanoyl-ACP => H2O + 5-methyl-trans-hex-2-enoyl-ACP  (cytosol)

209. 5-methyl-trans-hex-2-enoyl-ACP:NAD+ oxidoreductase (A-specific) (rxn05439_c), EC 1.3.1.0
   NADH + H+ + 5-methyl-trans-hex-2-enoyl-ACP => NAD + 5-methyl-hexanoyl-ACP  (cytosol)

210. 4-methyl-3-oxo-hexanoyl-ACP:NADP+ oxidoreductase (rxn05360_c), EC 1.1.1.0
   NADPH + H+ + 4-methyl-3-oxo-hexanoyl-ACP => NADP + 4-methyl-3-hydroxy-hexanoyl-ACP  (cytosol)

211. 4-methyl-3-hydroxy-hexanoyl-ACP hydro-lyase (rxn05361_c), EC 4.2.1.0
   4-methyl-3-hydroxy-hexanoyl-ACP => H2O + 4-methyl-trans-hex-2-enoyl-ACP  (cytosol)

212. 4-methyl-trans-hex-2-enoyl-ACP:NAD+ oxidoreductase (A-specific) (rxn05433_c), EC 1.3.1.0
   NADH + H+ + 4-methyl-trans-hex-2-enoyl-ACP => NAD + 4-methyl-hexanoyl-ACP  (cytosol)

213. 15-methyl-3-oxo-hexa-decanoyl-ACP:NADP+ oxidoreductase (rxn05405_c), EC 1.1.1.0
   NADPH + H+ + 15-methyl-3-oxo-hexa-decanoyl-ACP => NADP + 15-methyl-3-hydroxy-hexa-decanoyl-ACP  (cytosol)

214. 15-methyl-3-hydroxy-hexa-decanoyl-ACP hydro-lyase (rxn05406_c), EC 4.2.1.0
   15-methyl-3-hydroxy-hexa-decanoyl-ACP => H2O + 15-methyl-trans-hexa-dec-2-enoyl-ACP  (cytosol)

215. 15-methyl-trans-hexa-dec-2-enoyl-ACP:NAD+ oxidoreductase (A-specific) (rxn05444_c), EC 1.3.1.0
   NADH + H+ + 15-methyl-trans-hexa-dec-2-enoyl-ACP => NAD + 15-methyl-hexa-decanoyl-ACP  (cytosol)

216. 15-methyl-hexa-decanoyl-ACP:[acyl-carrier-protein] transferase (rxn05454_c), EC 2.3.1.0
   CoA + 2 H+ + 15-methyl-hexa-decanoyl-ACP => fa11coa + ACP  (cytosol)

217. 1,4-dihydroxy-2-naphthoate octaprenyltransferase (rxn05267_c)
   NADH + CO2 + PPi + H+ + 2dmmq7 => NAD + 1-4-Dihydroxy-2-naphthoate + all-trans-Heptaprenyl diphosphate  (cytosol)

218. S-adenosylmethione:2-demethylmenaquinone methyltransferase (rxn10094_c)
   S-Adenosyl-L-methionine + 2-Demethylmenaquinone 8 => S-Adenosyl-homocysteine + H+ + Menaquinone 8  (cytosol)

219. S-adenosylmethione:2-demthylmenaquinone methyltransferase (menaquinone 7) (rxn13661_c)
   S-Adenosyl-homocysteine + H+ + Menaquinone 7 => S-Adenosyl-L-methionine + 2dmmq7  (cytosol)